5-phospho-alpha-D-ribose 1-diphosphate biosynthesis in Rhodopirellula islandica

Class: Metabolic intermediate biosynthesis. Proteins placed by automatic annotation (unreviewed entries).

Sub-pathway: 5-phospho-alpha-D-ribose 1-diphosphate from D-ribose 5-phosphate (route I)
Step 1 of 1: ribose-phosphate diphosphokinase (EC 2.7.6.1). Genes: prs (RISK_005793, A0A0J1B6A2)
  D-ribose 5-phosphate + ATP = 5-phospho-alpha-D-ribose 1-diphosphate + AMP + H(+) [RHEA:15609]
